Cysteine and methionine metabolism - Corynebacterium jamesii
KEGG pathway cjam00270
Organism: Corynebacterium jamesii (Prokaryotes > Bacteria > Actinomycetota > Corynebacterium)
Projected from a reference pathway through KEGG orthologs, so not all of it need apply to this organism.
Only part of this genome's gene assignments is listed here.
Class: Metabolism > Amino acid metabolism

[Methionine degradation (module M00035, partly present)]
1) L-Methionine => S-Adenosyl-L-methionine. Orthophosphate + Diphosphate + S-Adenosyl-L-methionine <=> ATP + L-Methionine + H2O (R00177, EC 2.5.1.6). Catalysed by S-adenosylmethionine synthetase: metK (ACKFRT_02945).
2) S-Adenosyl-L-methionine => S-Adenosyl-L-homocysteine. Reaction R04858.
3) S-Adenosyl-L-homocysteine => L-Homocysteine. S-Adenosyl-L-homocysteine + H2O <=> Adenosine + L-Homocysteine (R00192, EC 3.13.2.1). Catalysed by adenosylhomocysteinase: ahcY (ACKFRT_10730).
4) L-Serine + L-Homocysteine => L-Cystathionine. Reaction R01290.
